# Amino acid metabolism > glutamate group amino acid biosynthesis > glutamate-derived amino acids > arginine > argininosuccinate synthetase

Organism: Spirodela polyrhiza
Source: MapMan bin assignment (MapMan store resource 545)

Genes assigned to this bin (1):
- spipo7g0051300

Identifier: 4.1.1.2.3
Parent bin: Amino acid metabolism > glutamate group amino acid biosynthesis > glutamate-derived amino acids > arginine
